Pathway: Central carbon metabolism in cancer - Mirounga angustirostris (Northern elephant seal)
KEGG pathway mano05230
Organism: Mirounga angustirostris (Northern elephant seal) (Eukaryotes > Animals > Mammals > Carnivora)
Projected from a reference pathway through KEGG orthologs, so not all of it need apply to this organism.
Only part of this genome's gene assignments is listed here.
Class: Human Diseases > Cancer: overview

## Interactions and regulation (reference wiring, genes placed by orthology)
* KIT group (KIT, MET, RET, EGFR, ERBB2, NTRK1, NTRK3, PDGFRA, PDGFRB, FGFR1, FGFR2, FGFR3, FLT3) indirectly activates HRAS/KRAS/NRAS.
* HRAS/KRAS/NRAS activates RAF1.
* RAF1 activates MAP2K1/MAP2K2 by phosphorylation.
* MAP2K1/MAP2K2 activates MAPK3/MAPK1 by phosphorylation.
* MAPK3/MAPK1 activates MYC by phosphorylation.
* MYC induces expression of GLS/GLS2, SLC1A5, SLC2A2, SLC2A1, HKDC1 group (HKDC1, HK1, HK2, HK3), PGAM2/PGAM1 and 123863301 [PK].
* TP53 has lost its interaction with G6PD and SLC2A1/SLC2A2.
* EGFR indirectly activates PIK3CD group (PIK3CD, PIK3CA, PIK3CB, PIK3R2, PIK3R1, PIK3R3).
* PIK3CD group indirectly activates AKT3/AKT2/AKT1.
* AKT3/AKT2/AKT1 indirectly activates MTOR.
* MTOR indirectly activates HIF1A and SLC7A5.
* HIF1A induces expression of SLC2A1, HKDC1 group, PGAM2/PGAM1, 123863301 [PK] and PFKM/PFKP/PFKL.
* ERBB2 indirectly activates PIK3CD group.
* MET indirectly activates PIK3CD group.
* TP53 has lost its interaction with TIGAR and PTEN.

## Genes
* IDH1 (123838905): isocitrate dehydrogenase [K00031; EC 1.1.1.42]
* IDH2 (123841990): isocitrate dehydrogenase [K00031; EC 1.1.1.42]
* G6PD (123851012): glucose-6-phosphate 1-dehydrogenase [K00036; EC 1.1.1.49, 1.1.1.363]
* PDHA1 (123844794): pyruvate dehydrogenase E1 component subunit alpha [K00161; EC 1.2.4.1]
* PDHA2 (123847582): pyruvate dehydrogenase E1 component subunit alpha [K00161; EC 1.2.4.1]
* PDHB (123833678): pyruvate dehydrogenase E1 component subunit beta [K00162; EC 1.2.4.1]
* HKDC1 (123845473): hexokinase [K00844; EC 2.7.1.1]
* HK1 (123846501): hexokinase [K00844; EC 2.7.1.1]
* HK2 (123851136): hexokinase [K00844; EC 2.7.1.1]
* HK3 (123861459): hexokinase [K00844; EC 2.7.1.1]
* PFKM (123843800): 6-phosphofructokinase 1 [K00850; EC 2.7.1.11]
* PFKP (123844268): 6-phosphofructokinase 1 [K00850; EC 2.7.1.11]
* PFKL (123863142): 6-phosphofructokinase 1 [K00850; EC 2.7.1.11]
* 123863301: pyruvate kinase [K00873; EC 2.7.1.40]
* PIK3CD (123860097): phosphatidylinositol-4,5-bisphosphate 3-kinase catalytic subunit alpha/beta/delta [K00922; EC 2.7.1.153]
* PIK3CA (123863609): phosphatidylinositol-4,5-bisphosphate 3-kinase catalytic subunit alpha/beta/delta [K00922; EC 2.7.1.153]
* PIK3CB (123863778): phosphatidylinositol-4,5-bisphosphate 3-kinase catalytic subunit alpha/beta/delta [K00922; EC 2.7.1.153]
* PTEN (123846370): phosphatidylinositol-3,4,5-trisphosphate 3-phosphatase and dual-specificity protein phosphatase PTEN [K01110; EC 3.1.3.16, 3.1.3.48, 3.1.3.67]
* GLS (123839006): glutaminase [K01425; EC 3.5.1.2]
* GLS2 (123843619): glutaminase [K01425; EC 3.5.1.2]
* PGAM2 (123835779): 2,3-bisphosphoglycerate-dependent phosphoglycerate mutase [K01834; EC 5.4.2.11]
* PGAM1 (123846722): 2,3-bisphosphoglycerate-dependent phosphoglycerate mutase [K01834; EC 5.4.2.11]
* PIK3R2 (123833933): phosphoinositide-3-kinase regulatory subunit alpha/beta/delta [K02649]
* PIK3R1 (123858722): phosphoinositide-3-kinase regulatory subunit alpha/beta/delta [K02649]
* PIK3R3 (123859654): phosphoinositide-3-kinase regulatory subunit alpha/beta/delta [K02649]
* HRAS (123856809): GTPase HRas [K02833]
* NTRK1 (123845271): neurotrophic tyrosine kinase receptor type 1 [K03176; EC 2.7.10.1]
* EGFR (123835739): epidermal growth factor receptor [K04361; EC 2.7.10.1]
* FGFR1 (123847952): fibroblast growth factor receptor 1 [K04362; EC 2.7.10.1]
* PDGFRA (123848562): platelet-derived growth factor receptor alpha [K04363; EC 2.7.10.1]
* RAF1 (123833543): RAF proto-oncogene serine/threonine-protein kinase [K04366; EC 2.7.11.1]
* MAP2K1 (123861074): mitogen-activated protein kinase kinase 1 [K04368; EC 2.7.12.2]
* MAP2K2 (123834235): mitogen-activated protein kinase kinase 2 [K04369; EC 2.7.12.2]
* MAPK3 (123844599): mitogen-activated protein kinase 1/3 [K04371; EC 2.7.11.24]
* MAPK1 (123852845): mitogen-activated protein kinase 1/3 [K04371; EC 2.7.11.24]
* MYC (123858719): Myc proto-oncogene protein [K04377]
* TP53 (123854560): tumor protein p53 [K04451]
* AKT3 (123846295): RAC serine/threonine-protein kinase [K04456; EC 2.7.11.1]
* AKT2 (123855664): RAC serine/threonine-protein kinase [K04456; EC 2.7.11.1]
* AKT1 (123861962): RAC serine/threonine-protein kinase [K04456; EC 2.7.11.1]
* ERBB2 (123854035): receptor tyrosine-protein kinase erbB-2 [K05083; EC 2.7.10.1]
* PDGFRB (123863373): platelet-derived growth factor receptor beta [K05089; EC 2.7.10.1]
* KIT (123848561): proto-oncogene tyrosine-protein kinase Kit [K05091; EC 2.7.10.1]
* FLT3 (123839188): fms-related tyrosine kinase 3 [K05092; EC 2.7.10.1]
* FGFR2 (123846918): fibroblast growth factor receptor 2 [K05093; EC 2.7.10.1]
* FGFR3 (123848777): fibroblast growth factor receptor 3 [K05094; EC 2.7.10.1]
* MET (123835365): proto-oncogene tyrosine-protein kinase Met [K05099; EC 2.7.10.1]
* NTRK3 (123860900): neurotrophic tyrosine kinase, receptor type 3 [K05101; EC 2.7.10.1]
* RET (123846655): proto-oncogene tyrosine-protein kinase Ret [K05126; EC 2.7.10.1]
* SLC1A5 (123855795): solute carrier family 1 (neutral amino acid transporter), member 5 [K05616]
* MTOR (123860076): serine/threonine-protein kinase mTOR [K07203; EC 2.7.11.1]
* SLC2A1 (123859716): MFS transporter, SP family, solute carrier family 2 (facilitated glucose transporter), member 1 [K07299]
* SLC2A2 (123834594): MFS transporter, SP family, solute carrier family 2 (facilitated glucose transporter), member 2 [K07593]
* KRAS (123840607): GTPase KRas [K07827]
* NRAS (123859231): GTPase NRas [K07828]
* SLC16A3 (123853641): MFS transporter, MCT family, solute carrier family 16 (monocarboxylic acid transporters), member 3 [K08180]
* HIF1A (123861673): hypoxia-inducible factor 1 alpha [K08268]
* SIRT3 (123856798): NAD-dependent protein deacetylase sirtuin 3 [K11413; EC 2.3.1.286]
* GCK (123836038): glucokinase [K12407; EC 2.7.1.2]
* SLC7A5 (123855181): solute carrier family 7 (L-type amino acid transporter), member 5 [K13780]
* TIGAR (123844052): fructose-2,6-bisphosphatase [K14634; EC 3.1.3.46]
